MapMan bin: Amino acid metabolism > degradation > gamma-aminobutyrate (GABA) > gamma-aminobutyric acid pyruvate transaminase
Species: Trifolium pratense
Database: MapMan bin assignment (PLAZA 5.0)
Identifier: 4.2.2.1
Parent bin: Amino acid metabolism > degradation > gamma-aminobutyrate (GABA)

Genes assigned to this bin (3):
- TPR.G16133
- TPR.G21260
- TPR.G35755
